beta-Alanine metabolism - Aeromonas rivuli
KEGG pathway ariv00410
Organism: Aeromonas rivuli (Prokaryotes > Bacteria > other Gammaproteobacteria > Aeromonas)
The steps and any description are KEGG's general ones. This genome's genes are matched to them by orthology.
Class: Metabolism > Metabolism of other amino acids

Reactions
Propenoyl-CoA <=> 3-Hydroxypropionyl-CoA. 3-Hydroxypropionyl-CoA <=> Propenoyl-CoA + H2O (R03045, EC 4.2.1.17). Catalysed by 3-hydroxyacyl-CoA dehydrogenase / enoyl-CoA hydratase / 3-hydroxybutyryl-CoA epimerase: fadJ (KYK33_09270); 3-hydroxyacyl-CoA dehydrogenase / enoyl-CoA hydratase / 3-hydroxybutyryl-CoA epimerase / enoyl-CoA isomerase: fadB (KYK33_19725).
3-Oxopropanoate => Acetyl-CoA. 3-Oxopropanoate + CoA + NAD+ <=> Acetyl-CoA + CO2 + NADH + H+ (R00705, EC 1.2.1.18, 1.2.1.27). Catalysed by malonate-semialdehyde dehydrogenase (acetylating) / methylmalonate-semialdehyde dehydrogenase: KYK33_00750, KYK33_11430.
3-Oxopropanoate => Acetyl-CoA. 3-Oxopropanoate + CoA + NADP+ <=> Acetyl-CoA + CO2 + NADPH + H+ (R00706, EC 1.2.1.18). Catalysed by malonate-semialdehyde dehydrogenase (acetylating) / methylmalonate-semialdehyde dehydrogenase: KYK33_00750, KYK33_11430.
3-Oxopropanoate <=> beta-Alanine. L-Alanine + 3-Oxopropanoate <=> Pyruvate + beta-Alanine (R00907, EC 2.6.1.18). Catalysed by beta-alanine--pyruvate transaminase: KYK33_00745.
beta-Alanine <=> 3-Oxopropanoate. beta-Alanine + 2-Oxoglutarate <=> 3-Oxopropanoate + L-Glutamate (R00908, EC 2.6.1.19). Catalysed by 4-aminobutyrate aminotransferase / (S)-3-amino-2-methylpropionate transaminase / 5-aminovalerate transaminase: gabT (KYK33_14215).
beta-Alanine => Pantothenate. ATP + (R)-Pantoate + beta-Alanine <=> AMP + Diphosphate + Pantothenate (R02473, EC 6.3.2.1). Catalysed by pantoate--beta-alanine ligase: panC (KYK33_04090).
L-Aspartate => beta-Alanine. L-Aspartate <=> beta-Alanine + CO2 (R00489, EC 4.1.1.15). Catalysed by glutamate decarboxylase: KYK33_04280.
